Pathway: FoxO signaling pathway - Luidia clathrata (European starfish)
KEGG pathway arun04068
Organism: Luidia clathrata (European starfish) (Eukaryotes > Animals > other Deuterostomes > Echinoderms)
Genes are placed on KEGG's reference pathway by orthology. The organism may not use every step.
Class: Environmental Information Processing > Signal transduction

## Interactions and regulation (reference wiring, genes placed by orthology)
Key: -> activation, -| inhibition, => induced expression, =| repressed expression, --- binding, -+- dissociation, ..> indirect effect, -/- lost interaction, ... state change.
117296561 [TGFB3] -> 117291208 [TGFBR1]/117288165 [TGFBR2]
117291208 [TGFBR1]/117288165 [TGFBR2] -> 117287823 [SMAD3]
ADP -> 117297708 [STK11]
117297708 [STK11] -> 117297984 [PRKAA]/117289986 [PRKAB]/117300362 [PRKAG]; 117296539 [FOXO3] (phosphorylation)
117297984 [PRKAA]/117289986 [PRKAB]/117300362 [PRKAG] -> 117296539 [FOXO3] (phosphorylation)
AMP -> 117297708 [STK11]
117305889 [SMAD4] -> 117287823 [SMAD3]
117303638 [JNK] -> 117296539 [FOXO3] (phosphorylation)
117290720 [NLK] -| 117296539 [FOXO3] (phosphorylation)
117295730 [INSR] -> 117300700 [IRS2]
117300700 [IRS2] -> 117302233 [PIK3CA_B_D]/117302252 [PIK3CA_B_D]/117297387 [PIK3R1_2_3]
117302233 [PIK3CA_B_D]/117302252 [PIK3CA_B_D]/117297387 [PIK3R1_2_3] -> Phosphatidylinositol-3,4,5-trisphosphate
Phosphatidylinositol-3,4,5-trisphosphate -> 117292240 [PDPK1]
117292240 [PDPK1] -> 117304139 [IKBKA]; 117287993 [AKT]; 117304721 [SGK3] (phosphorylation)
117304721 [SGK3] -| 117296539 [FOXO3] (phosphorylation)
117287993 [AKT] -> 117304139 [IKBKA] (phosphorylation)
117287993 [AKT] -| 117296539 [FOXO3] (phosphorylation)
117304139 [IKBKA] -| 117296539 [FOXO3] (phosphorylation)
117304139 [IKBKA] -| 117303724 [PTEN]/117303971 [PTEN]
117303724 [PTEN]/117303971 [PTEN] -| Phosphatidylinositol-3,4,5-trisphosphate (dephosphorylation)
L-Glutamate -> 117294924 [GRM1]/117297076 [GRM1]
117294924 [GRM1]/117297076 [GRM1] --- 117295323 [HOMER]
117295323 [HOMER] -> 117302233 [PIK3CA_B_D]/117302252 [PIK3CA_B_D]/117297387 [PIK3R1_2_3] (indirect effect)
117292245 [CSNK1E] -> 117296539 [FOXO3] (phosphorylation)
117306750 [P38] -> 117296539 [FOXO3] (phosphorylation)
117288185 [CDK2] -| 117296539 [FOXO3] (phosphorylation)
117304971 [PRMT1] -> 117296539 [FOXO3] (methylation)
117292200 [USP7] -| 117296539 [FOXO3]
117296539 [FOXO3] => 117295271 [CCNB1]/117298777 [CCNB3]; 117291363 [CCND2]; 117293935 [CCNG2]; 117299694 [PLK1]/117298063 [PLK2]/117293703 [PLK4]; 117297589 [GADD45]; 117294849 [BNIP3]; 117292514 [ATG12]; 117289757 [GABARAP]/117302343 [GABARAP]; 117291479 [katE]; 117296487 [SOD2]; 117296527 [ATM]; 117289358 [pckA]; 117287773 [G6PC]; 117297986 [KLF2]; 117296696 [RAG1]; 117304622 [FBXO25_32]
117291615 [EGFR] -> 117292464 [GRB2]/117292576 [GRB2]/117292622 [GRB2]
117292464 [GRB2]/117292576 [GRB2]/117292622 [GRB2] -> 117291154 [SOS]
117291154 [SOS] -> 117299255 [KRAS]
117299255 [KRAS] -> 117303355 [BRAF]
117303355 [BRAF] -> 117296124 [MAP2K1] (phosphorylation)
117296124 [MAP2K1] -> 117289998 [ERK] (phosphorylation)
117289998 [ERK] -| 117296539 [FOXO3] (phosphorylation)

## Genes
117296561: transforming growth factor beta-3 proprotein-like [K13377]
117291208: TGF-beta receptor type-1-like [K04674; EC 2.7.11.30]
117288165: TGF-beta receptor type-2-like [K04388; EC 2.7.11.30]
117305889: mothers against decapentaplegic homolog 4-like isoform X1 [K04501]
117287823: mothers against decapentaplegic homolog 3-like isoform X1 [K23605]
117297708: serine/threonine-protein kinase STK11-like [K07298; EC 2.7.11.1]
117297984: 5'-AMP-activated protein kinase catalytic subunit alpha-2-like isoform X1 [K07198; EC 2.7.11.31]
117289986: 5'-AMP-activated protein kinase subunit beta-2-like [K07199]
117300362: 5'-AMP-activated protein kinase subunit gamma-2-like isoform X1 [K07200]
117290720: serine/threonine-protein kinase NLK-like [K04468; EC 2.7.11.24]
117297435: S-phase kinase-associated protein 2-like [K03875]
117293238: CREB-binding protein-like isoform X1 [K04498; EC 2.3.1.48]
117303765: NAD-dependent protein deacetylase sirtuin-1-like [K11411; EC 2.3.1.286]
117292200: ubiquitin carboxyl-terminal hydrolase 7-like [K11838; EC 3.4.19.12]
117303638: stress-activated protein kinase JNK-like [K04440; EC 2.7.11.24]
117291630: uncharacterized protein LOC117291630 [K05459]
117295730: insulin-like peptide receptor isoform X1 [K04527; EC 2.7.10.1]
117300700: insulin receptor substrate 1-like isoform X1 [K07187]
117302233: phosphatidylinositol 4,5-bisphosphate 3-kinase catalytic subunit beta isoform-like [K00922; EC 2.7.1.153]
117302252: phosphatidylinositol 4,5-bisphosphate 3-kinase catalytic subunit alpha isoform-like [K00922; EC 2.7.1.153]
117297387: phosphatidylinositol 3-kinase regulatory subunit alpha-like isoform X1 [K02649]
117292240: 3-phosphoinositide-dependent protein kinase 1-like isoform X1 [K06276; EC 2.7.11.1]
117304139: inhibitor of nuclear factor kappa-B kinase subunit alpha-like [K04467; EC 2.7.11.10]
117303724: phosphatidylinositol 3,4,5-trisphosphate 3-phosphatase and dual-specificity protein phosphatase PTEN-like [K01110; EC 3.1.3.16, 3.1.3.48, 3.1.3.67]
117303971: phosphatidylinositol 3,4,5-trisphosphate 3-phosphatase and dual-specificity protein phosphatase PTEN-like [K01110; EC 3.1.3.16, 3.1.3.48, 3.1.3.67]
117287993: RAC-gamma serine/threonine-protein kinase-like isoform X1 [K04456; EC 2.7.11.1]
117304721: serine/threonine-protein kinase Sgk1-like [K13304; EC 2.7.11.1]
117296539: forkhead box protein O3-like [K09408]
117294924: metabotropic glutamate receptor 1-like [K04603]
117297076: metabotropic glutamate receptor 1-like [K04603]
117295323: homer protein homolog 2-like isoform X1 [K15010]
117292245: casein kinase I-like [K08960; EC 2.7.11.1]
117291615: epidermal growth factor receptor-like isoform X1 [K04361; EC 2.7.10.1]
117292464: protein enhancer of sevenless 2B-like isoform X1 [K04364]
117292576: growth factor receptor-bound protein 2-like [K04364]
117292622: growth factor receptor-bound protein 2-like [K04364]
117291154: son of sevenless homolog 2-like [K03099]
117299255: GTPase HRas isoform X1 [K07827]
117303355: serine/threonine-protein kinase A-Raf-like isoform X1 [K04365; EC 2.7.11.1]
117296124: dual specificity mitogen-activated protein kinase kinase 1-like [K04368; EC 2.7.12.2]
117289998: mitogen-activated protein kinase 1-like [K04371; EC 2.7.11.24]
117306750: mitogen-activated protein kinase 14B-like [K04441; EC 2.7.11.24]
117288185: cyclin-dependent kinase 2-like isoform X1 [K02206; EC 2.7.11.22]
117304971: protein arginine N-methyltransferase 1-like [K11434; EC 2.1.1.319]
117294534: forkhead box protein G1-like [K09385]
117295271: G2/mitotic-specific cyclin-B [K05868]
117298777: G2/mitotic-specific cyclin-B3-like [K21771]
117291363: G1/S-specific cyclin-D2-like [K10151]
117293935: cyclin-G1-like [K10146]
117299694: serine/threonine-protein kinase PLK1-like [K06631; EC 2.7.11.21]
117298063: serine/threonine-protein kinase PLK1-like [K08861; EC 2.7.11.21]
117293703: serine/threonine-protein kinase PLK4-like [K08863; EC 2.7.11.21]
117297589: growth arrest and DNA damage-inducible protein GADD45 beta-like [K04402]
117294849: BCL2/adenovirus E1B 19 kDa protein-interacting protein 3-like [K15464]
117292514: autophagy protein 12-like [K08336]
117289757: gamma-aminobutyric acid receptor-associated protein-like 2 [K08341]
117302343: gamma-aminobutyric acid receptor-associated protein [K08341]
117291479: catalase-like [K03781; EC 1.11.1.6]
117296487: superoxide dismutase [Mn], mitochondrial-like [K04564; EC 1.15.1.1]
117296527: serine-protein kinase ATM-like [K04728; EC 2.7.11.1]
117289358: phosphoenolpyruvate carboxykinase, cytosolic [GTP]-like isoform X1 [K01596; EC 4.1.1.32]
117287773: glucose-6-phosphatase 3-like [K01084; EC 3.1.3.9]
117297986: Krueppel-like factor 4 [K17845]
117296696: V(D)J recombination-activating protein 1-like [K10628; EC 2.3.2.27]
117304622: F-box only protein 25-like isoform X1 [K10305]
